Organism: Oryza sativa ssp. indica
Source: MapMan bin assignment (PLAZA 5.0)

Genes assigned to this bin (1):
- OsR498G0101163300.01

MapMan bin: RNA biosynthesis > DNA-dependent RNA polymerase (Pol) complexes > Pol I-V shared regulatory components > subunit 12
Identifier: 15.1.6.10
Parent bin: RNA biosynthesis > DNA-dependent RNA polymerase (Pol) complexes > Pol I-V shared regulatory components
